IMP biosynthesis via salvage pathway in Cinara cedri

Class: Purine metabolism. Proteins placed by automatic annotation (unreviewed entries).

Sub-pathway: IMP from AMP
Step 1 of 1: AMP deaminase (EC 3.5.4.6). Genes: CINCED_3A005722 (A0A5E4M8F7)
  AMP + H2O + H(+) = IMP + NH4(+) [RHEA:14777]
